# Nonribosomal peptide structures - Allochromatium tepidum
KEGG pathway atep01054
Organism: Allochromatium tepidum (Prokaryotes > Bacteria > other Gammaproteobacteria > Allochromatium)
Genes are placed on KEGG's reference pathway by orthology. The organism may not use every step.
Class: Metabolism > Metabolism of terpenoids and polyketides

## Genes
  Atep_17640: aspartate racemase [K01779; EC 5.1.1.13]

## Compounds on the reference map, across all species
L-Serine; Viomycin; Bleomycin B2; Microcystin LR; Gramicidin S; Pristinamycin IA; Mycosubtilin; Tyrocidine; Fengycin; Surfactin; Lichenysin D; Iturin A; Bacillomycin D; Syringomycin; Bacitracin A; Aminomalonyl-[acp]; Colibactin
